Folate Metabolism in Flavisolibacter ginsengisoli DSM 18119
Subsystem of EMBL GEMs Flavisolibacter ginsengisoli DSM 18119, a genome-scale metabolic model of Flavisolibacter ginsengisoli DSM 18119. It holds 8 reactions and 7 genes.
The model file names no subsystems; reactions are grouped by the subsystem or pathway that their identifiers have in BiGG, VMH, KEGG or MetaCyc, so a group may be only a fragment of its pathway.

1. Glycolaldehyde dehydrogenase (GCALDD), EC 1.2.1.21
   Glycolaldehyde + H2O + NAD+ → Glycolate + 2 H+ + NADH  (cytosol)
   Genes: WP_072836626.1

2. 2-amino-4-hydroxy-6-hydroxymethyldihydropteridine diphosphokinase (HPPK)
   ATP + 2 Amino 4 hydroxy 6 hydroxymethyl 7 8 dihydropteridine → AMP + H+ + 2 Amino 4 hydroxy 6 hydroxymethyl 7 8 dihydropteridine diphosphate  (cytosol)
   Genes: WP_072837106.1

3. Dihydropteroate synthase (FOLD3), EC 2.5.1.15
   4-Aminobenzoate + 2 Amino 4 hydroxy 6 hydroxymethyl 7 8 dihydropteridine diphosphate → Dihydropteroate + Diphosphate  (cytosol)
   Genes: WP_072834455.1

4. Methylenetetrahydrofolate dehydrogenase (NADP) (MTHFD), EC 1.5.1.5
   5,10-Methylenetetrahydrofolate + NADP+ ⇌ 5,10-Methenyltetrahydrofolate + NADPH  (cytosol)
   Genes: WP_072836261.1

5. Methenyltetrahydrofolate cyclohydrolase (MTHFC), EC 3.5.4.9
   H2O + 5,10-Methenyltetrahydrofolate ⇌ 10-Formyltetrahydrofolate + H+  (cytosol)
   Genes: WP_072836261.1

6. Tetrahydrofolate aminomethyltransferase (THFAT), EC 2.1.2.10
   H2O + 5,10-Methenyltetrahydrofolate → 5-Formyltetrahydrofolate + H+  (cytosol)
   Genes: WP_072836770.1

7. 5 formethyltetrahydrofolate cyclo ligase (FTHFCL), EC 6.3.3.2
   5-Formyltetrahydrofolate + ATP → ADP + 5,10-Methenyltetrahydrofolate + Phosphate  (cytosol)
   Genes: WP_072834950.1

8. 5 10 methylenetetrahydrofolatereductase  NADPH (MTHFR3), EC 1.5.1.20
   2 H+ + 5,10-Methylenetetrahydrofolate + NADPH → 5-Methyltetrahydrofolate + NADP+  (cytosol)
   Genes: WP_072835243.1

Genes: WP_072834455.1, WP_072834950.1, WP_072836626.1, WP_072837106.1, WP_072836261.1, WP_072835243.1, WP_072836770.1